Organism: Mus musculus
Source: Rat Genome Database disease ontology annotations
Evidence codes: ISO sequence orthology

Genes annotated directly (1):
- Myorg (myogenesis regulating glycosidase (putative)): ISO from OMIM; ISO from ClinVar PMID:25741868

Disease: Idiopathic Basal Ganglia Calcification 7
Identifier: DOID:9007487
Synonyms: BASAL GANGLIA CALCIFICATION, IDIOPATHIC, 7, AUTOSOMAL RECESSIVE; IBGC7; MYORG-RELATED CONDITION
Parent terms: is a basal ganglia calcification; is a neurodegenerative disease
